Organism: Paenirhizobium naphthalenivorans. Proteins placed by automatic annotation (unreviewed entries).

Sub-pathway: 4-methyl-5-(2-phosphoethyl)-thiazole from 5-(2-hydroxyethyl)-4-methylthiazole
Step 1 of 1: hydroxyethylthiazole kinase (EC 2.7.1.50). Genes: thiM (RNA01_06160, A0A512HE13)
  5-(2-hydroxyethyl)-4-methylthiazole + ATP = 4-methyl-5-(2-phosphooxyethyl)-thiazole + ADP + H(+) [RHEA:24212]

Sub-pathway: thiamine phosphate from 4-amino-2-methyl-5-diphosphomethylpyrimidine and 4-methyl-5-(2-phosphoethyl)-thiazole
Step 1 of 1: thiamine phosphate synthase (EC 2.5.1.3). Genes: thiE (RNA01_06150, A0A512HDZ7)
  4-methyl-5-(2-phosphooxyethyl)-thiazole + 4-amino-2-methyl-5-(diphosphooxymethyl)pyrimidine + H(+) = thiamine phosphate + diphosphate [RHEA:22328]
  2-[(2R,5Z)-2-carboxy-4-methylthiazol-5(2H)-ylidene]ethyl phosphate + 4-amino-2-methyl-5-(diphosphooxymethyl)pyrimidine + 2 H(+) = thiamine phosphate + CO2 + diphosphate [RHEA:47844]
  2-(2-carboxy-4-methylthiazol-5-yl)ethyl phosphate + 4-amino-2-methyl-5-(diphosphooxymethyl)pyrimidine + 2 H(+) = thiamine phosphate + CO2 + diphosphate [RHEA:47848]

Not placed at a step:
Member: phosphomethylpyrimidine synthase (EC 4.1.99.17). Genes: thiC (RNA01_37680, A0A512HN09)
  5-amino-1-(5-phospho-beta-D-ribosyl)imidazole + S-adenosyl-L-methionine = 4-amino-2-methyl-5-(phosphooxymethyl)pyrimidine + CO + 5'-deoxyadenosine + formate + L-methionine + 3 H(+) [RHEA:24840]
Member: thiazole synthase (EC 2.8.1.10). Genes: thiG (RNA01_37710, A0A512HN31)
  [ThiS sulfur-carrier protein]-C-terminal-Gly-aminoethanethioate + 2-iminoacetate + 1-deoxy-D-xylulose 5-phosphate = [ThiS sulfur-carrier protein]-C-terminal Gly-Gly + 2-[(2R,5Z)-2-carboxy-4-methylthiazol-5(2H)-ylidene]ethyl phosphate + 2 H2O + H(+) [RHEA:26297]
Other members. Genes: thiD (RNA01_06140, A0A512HDZ5), thiO (RNA01_37690, A0A512HN11)

Pathway: thiamine diphosphate biosynthesis (cofactor biosynthesis) in Paenirhizobium naphthalenivorans.
